Protein neddylation in Aspergillus wentii DTO 134E9

Class: Protein modification. Proteins placed by automatic annotation (unreviewed entries).

Other members. Genes: ASPWEDRAFT_176595 (A0A1L9R9E8), ASPWEDRAFT_106942 (A0A1L9RS03)
